Organism: Parafilimonas terrae. Proteins placed by automatic annotation (unreviewed entries).

Sub-pathway: GMP from XMP (L-Gln route)
Step 1 of 1: GMP synthase (glutamine-hydrolyzing) (EC 6.3.5.2). Genes: guaA (SAMN05444277_101853, A0A1I5SPD0)
  XMP + L-glutamine + ATP + H2O = GMP + L-glutamate + AMP + diphosphate + 2 H(+) [RHEA:11680]

Pathway: GMP biosynthesis (purine metabolism) in Parafilimonas terrae.
